# Prupe.7G093900 targets

Organism: Prunus persica
Source: PlantRegMap
Method: promoter motif matches that lie in conserved elements or pass the FunTFBS conservation filter

Targets with a functional binding site (FunTFBS) (17):
Prupe.1G398700, Prupe.1G403600, Prupe.1G431800, Prupe.1G459300, Prupe.2G132100, Prupe.3G041900, Prupe.3G084800, Prupe.3G155500, Prupe.3G270900, Prupe.4G160200, Prupe.4G197300, Prupe.4G234700, Prupe.5G088500, Prupe.6G305500, Prupe.6G316900, Prupe.7G254800, Prupe.8G173200

Targets with a motif in a conserved element (46):
Prupe.1G018200, Prupe.1G421400, Prupe.2G039000, Prupe.2G183300, Prupe.3G006400, Prupe.3G052100, Prupe.3G060100, Prupe.3G120200, Prupe.3G143600, Prupe.3G163000, Prupe.3G190000, Prupe.3G250300, Prupe.3G257100, Prupe.3G285300, Prupe.3G286000, Prupe.3G313600, Prupe.3G314900, Prupe.4G006800, Prupe.4G039100, Prupe.4G091200, Prupe.4G111600, Prupe.4G161500, Prupe.4G256900, Prupe.5G030200, Prupe.5G087200,
Prupe.5G110200, Prupe.5G177400, Prupe.5G179200, Prupe.5G195100, Prupe.6G012400, Prupe.6G032800, Prupe.6G079700, Prupe.6G098800, Prupe.6G179800, Prupe.6G289200, Prupe.6G320100, Prupe.6G330400, Prupe.6G350300, Prupe.6G350400, Prupe.7G051000, Prupe.7G061200, Prupe.7G120500, Prupe.7G211900, Prupe.8G007500, Prupe.8G227300, Prupe.8G228000
